Gut microbiome atlas model msp_0137: Fluorobenzoate degradation
Organism: unclassified Prevotella (metagenomic species pangenome msp_0137)
3 reactions.
The model file names no subsystems; reactions are grouped by the subsystem or pathway that their identifiers have in BiGG, VMH, KEGG or MetaCyc, so a group may be only a fragment of its pathway.

reaction | equation | compartment | EC | gene rule | PMID
4-fluoromuconolactone lyase (decyclizing) | H+ + 3-Fluoro-cis,cis-muconate <=> 4-Fluoromuconolactone | cytosol | 5.5.1.1 | - | -
4-fluoromuconolactone lactonohydrolase | H2O + 4-Fluoromuconolactone <=> 2 H+ + F- + Maleylacetate | cytosol | 3.1.1.45 | - | -
5-fluoromuconolactone lactonohydrolase | H2O + 5-Fluoromuconolactone <=> 2 H+ + F- + Maleylacetate | cytosol | 3.1.1.45 | - | -